# Coenzyme metabolism > iron-sulfur cluster assembly machineries > plastidial SUF system > assembly phase > SUF-E1 component

Organism: Galdieria sulphuraria
Source: MapMan bin assignment (Mercator4 X4, Ensembl Plants 39)

Genes assigned to this bin (1):
- Gasu_55390 (cysteine desulfuration protein SufE (plastid))

Identifier: 7.11.1.1.5
Parent bin: Coenzyme metabolism > iron-sulfur cluster assembly machineries > plastidial SUF system > assembly phase
